DNA replication in Saccharomonospora cyanea NA-134

Class: Genetic information processing. Proteins placed by automatic annotation (unreviewed entries).

Member: ribonucleoside-diphosphate reductase (EC 1.17.4.1). Genes: SaccyDRAFT_2008 (H5XKP5), SaccyDRAFT_2007 (H5XKQ9)
  a 2'-deoxyribonucleoside 5'-diphosphate + [thioredoxin]-disulfide + H2O = a ribonucleoside 5'-diphosphate + [thioredoxin]-dithiol [RHEA:23252]
